Glycogen metabolism in Sinocyclocheilus rhinocerous

Class: Glycan biosynthesis. Proteins placed by automatic annotation (unreviewed entries).

Other members. Genes: LOC107723134 (A0A673FJE7), LOC107715813 (A0A673GHZ9), phka1b (A0A673GVW7), LOC107711571 (A0A673J1N9), LOC107707917 (A0A673JFF2), LOC107757780 (A0A673K1G8), LOC107718215 (A0A673K2Y9)
